LOC107770569 targets (part 2 of 2)
Nicotiana tabacum, PlantRegMap

Genes with the motif in their promoter, continued:
LOC107793790, LOC107827320, LOC107792028, LOC107798784, LOC107832207, LOC107806732, LOC107804031, LOC107820031, LOC107780806, LOC107807097, LOC107804761, LOC107824220, LOC107816520, LOC107777737, LOC107808472, orf107, LOC107774538, LOC107790252, LOC107831574, LOC107802162, LOC107828739, LOC107815643, LOC107797144, LOC107825160, LOC107803984,
LOC107772362, LOC107824974, LOC107815572, LOC107826950, LOC107811512, LOC107826039, LOC107791268, LOC107825405, LOC107758997, LOC107763915, LOC107831547, LOC107776496, LOC107813327, LOC107791936, LOC107810667, LOC107776061, LOC107805881, LOC107818354, LOC107800142, LOC107824366, LOC107829117, LOC107766108, LOC107811150, LOC107766296, LOC107783888,
LOC107819514, LOC107799888, LOC107780163, LOC107776106, LOC107780355, LOC107764154, LOC107766994, LOC107800691, LOC107778259, LOC107813503, LOC107827057, LOC107780095, LOC107813689, LOC107788143, LOC107822195, LOC107808926, LOC107821098, LOC107778568, LOC107771615, LOC107789400, LOC107812782, LOC107818617, LOC107815055, LOC107763856, LOC107766340,
LOC107801313, LOC107806626, LOC107762640, LOC107783933, LOC107769738, LOC107776334, LOC107802521, LOC107764814, LOC107799311, LOC107809683, LOC107781104, LOC107766432, LOC107826225, LOC107812892, LOC107830702, LOC107832414, LOC107791958, LOC107801338, LOC107792800, LOC107818452, LOC107792506, LOC107783616, LOC107818846, LOC107815801, LOC107786834,
LOC107812130, LOC107783673, LOC107822106, LOC107782275, LOC107817929, LOC107761618, LOC107830958, LOC107828128, LOC107774058, LOC107814072, LOC107777768, LOC107801306, LOC107799636, LOC107829592, LOC107788196, LOC107813595, LOC107805492, LOC107809903, LOC107772428, LOC107820190, LOC107809942, LOC107763757, LOC107774738, LOC107763487, LOC107774351,
LOC107784141, LOC107820110, LOC107830466, LOC107793217, LOC107771543, LOC107805577, LOC107767187, LOC107819103, LOC107811781, LOC107779500, LOC107818353, LOC107789004, orf129, LOC107789066, LOC107824611, LOC107796376, LOC107764666, LOC107802205, LOC107787179, LOC107783867, LOC107818980, LOC107790386, LOC107776572, LOC107774973, LOC107778488,
LOC107791249, LOC107796708, LOC107764188, LOC107822852, LOC107794413, LOC107820257, LOC107778909, LOC107775337, LOC107802219, LOC107782476, LOC107827863, LOC107826641, LOC107830296, LOC107825593, LOC107769910, LOC107811224, LOC107808044, LOC107774502, LOC107826506, LOC107771977, LOC107782310, LOC107824567, LOC107797486, LOC107823840, LOC107769504,
LOC107763009, LOC107806503, LOC107804241, LOC107762208, LOC107825770, LOC107807428, LOC107802243, LOC107791740, LOC107801272, LOC107792327, LOC107802166, LOC107808372, LOC107777333, LOC107815733, LOC107774742, LOC107797500, LOC107779515, LOC107763474, LOC107797326, LOC107777415, LOC107791802, LOC107822579, LOC107782500, LOC107773318, LOC107761141,
LOC107812893, LOC107809272, LOC107813905, LOC107760652, LOC107763963, LOC107777795, LOC107816707, LOC107806217, LOC107804980, LOC107804811, LOC107782620, LOC107804319, LOC107773320, LOC107805346, LOC107804287, LOC107795342, LOC107793360, LOC107769544, LOC107799120, LOC107806782, LOC107796573, LOC107795676, LOC107809839, LOC107791243, LOC107831324,
LOC107815434, LOC107787149, LOC107827513, LOC107807755, LOC107816276, LOC107774221, LOC107785778, LOC107800956, LOC107799880, LOC107803311, LOC107767132, LOC107774785, LOC107810975, LOC107769901, LOC107800920, LOC107781109, trnQ, LOC107762196, LOC107805311, LOC107831992, LOC107794840, LOC107791819, LOC107795936, LOC107829693, LOC107831388,
LOC107793346, LOC107798489, TRNAK-UUU, orf125g, LOC107768042, LOC107809578, LOC107829225, LOC107786658, LOC107823562, LOC107779279, LOC107772000, LOC107771706, trnY(gua), LOC107788326, LOC107787220, LOC107786744, LOC107776875, LOC107795769, LOC107766082, LOC107781571, LOC107832840, LOC107822478, LOC107826453, LOC107807116, LOC107760784,
LOC107828578, LOC107787528, LOC107828343, LOC107789597, LOC107798004, LOC107787853, LOC107823009, LOC107827394, LOC107803926, LOC107801444, LOC107791861, LOC107815776, LOC107793361, LOC107789232, LOC107829860, LOC107787346, LOC107809982, LOC107792982, LOC107813301, LOC107832828, LOC107807804, LOC107820118, LOC107799846, LOC107763326, LOC107779781,
LOC107770599, LOC107787932, LOC107807762, LOC107817230, LOC107762828, LOC107802930, LOC107791390, LOC107800032, LOC107778619, LOC107821041, LOC107762843, LOC107795623, LOC107832034, LOC107767249, LOC107794317, LOC107768390, LOC107766939, LOC107809098, LOC107817417, LOC107814310, LOC107819655, LOC107760124, LOC107801463, LOC107787792, LOC107817718,
LOC107818733, LOC107791029, LOC107817549, LOC107763491, LOC107798424, LOC107782978, LOC107771419, LOC107832165, LOC107790546, LOC107809251, LOC107788580, LOC107814386, LOC107830417, LOC107778703, LOC107810745, LOC107783347, LOC107774050, LOC107767644, LOC107761035, LOC107828779, LOC107764227, LOC107832821, LOC107783849, LOC107791596, LOC107827142,
LOC107803845, LOC107774609, LOC107794213, LOC107768680, LOC107829661, LOC107790300, LOC107770160, LOC107783378, LOC107821347, LOC107817788, LOC107807572, LOC107784172, LOC107768068, LOC107776062, LOC107766512, LOC107816305, LOC107759260, LOC107814932, LOC107790030, LOC107822511, LOC107781956, LOC107805298, LOC107816936, LOC107826072, LOC107817761,
LOC107821469, LOC107816709, LOC107775409, LOC107818792, LOC107812042, LOC107824176, LOC107803942, LOC107775068, LOC107761776, LOC107783547, LOC107808264, LOC107790764, LOC107803095, LOC107829118, LOC107759704, LOC107789068, LOC107809589, LOC107763329, LOC107802825, LOC107817624, LOC107795269, LOC107810077, LOC107794695, LOC107785283, LOC107766390,
LOC107769405, LOC107778126, psbK, LOC107826898, LOC107775715, LOC107768823, LOC107818505, LOC107815288, LOC107794639, LOC107831865, LOC107760191, LOC107771609, LOC107792178, LOC107772792, LOC107811213, LOC107820377, LOC107791385, LOC107794519, LOC107825356, LOC107803751, LOC107795391, LOC107769341, LOC107800391, LOC107808631, LOC107803573,
LOC107779393, LOC107817413, LOC107769686, LOC107810165, LOC107830152, orf138b, LOC107802300, LOC107775089, LOC107791769, LOC107821030, LOC107812177, LOC107759140, LOC107760280, LOC107772084, LOC107828129, LOC107766569, LOC107820160, LOC107780859, LOC107821099, LOC107772976, LOC107826711, LOC107809258, LOC107828859, LOC107776396, LOC107825872,
LOC107763466, LOC107775108, LOC107800101, LOC107810548, LOC107764661, LOC107814465, LOC107769737, LOC107786473, LOC107823121, LOC107802093, LOC107830298, LOC107801034, LOC107810166, LOC107769764, LOC107799577, LOC107825412, LOC107779012, LOC107813916, LOC107806391, LOC107785247, LOC107766338, LOC107782622, LOC107790291, LOC107771513, LOC107785675,
LOC107759084, TRNAR-UCU, LOC107784772, LOC107764159, LOC107764344, LOC107797367, LOC107829813, LOC107829677, LOC107786340, LOC107791551, LOC107797404, LOC107802487, LOC107780563, LOC107778785, LOC107820361, LOC107776983, LOC107766713, LOC107830681, LOC107766976, LOC107790374, LOC107822269, LOC107791527, LOC107824117, LOC107769415, cox1,
LOC107792159, LOC107766602, LOC107786976, LOC107820624, LOC107772840, LOC107815222, LOC107772607, LOC107815306, LOC107762923, LOC107807550, LOC107827955, LOC107776832, LOC107774332, LOC107795599, LOC107796453, LOC107770353, LOC107778771, LOC107784420, LOC107813335, LOC107775822, LOC107802663, LOC107762389, LOC107825329, LOC107785672, LOC107801638,
LOC107772685, LOC107804985, LOC107816353, LOC107761740, LOC107792102, LOC107801859, LOC107791493, LOC107778123, LOC107767230, LOC107822591, LOC107799347, LOC107814471, LOC107828057, LOC107812109, LOC107760578, LOC107767337, LOC107817539, LOC107815366, LOC107802635, LOC107810719, LOC107806364, LOC107825830, LOC107829615, LOC107805314, LOC107795524,
LOC107809113, LOC107783803, LOC107789690, LOC107827704, LOC107764259, LOC107787289, LOC107771226, LOC107761009, LOC107827522, LOC107807177, LOC107767742, LOC107811028, LOC107804072, LOC107791935, LOC107809073, LOC107819565, LOC107763439, LOC107819398, LOC107824725, LOC107817803, LOC107784024, LOC107792585, LOC107806677, LOC107807940, LOC107776290,
LOC107790889, LOC107827167, LOC107785762, LOC107759889, TRNAL-CAA, LOC107817742, LOC107800709, LOC107804452, LOC107828811, LOC107792142, LOC107763649, LOC107765314, LOC107771808, LOC107800572, LOC107814297, LOC107804352, LOC107765079, LOC107793620, LOC107810531, LOC107830311, LOC107764985, LOC107774346, LOC107781874, LOC107812262, LOC107807076,
LOC107809836, LOC107767977, LOC107803969, LOC107820573, LOC107791851, LOC107767225, LOC107797207, LOC107800360, LOC107810387, LOC107817305, LOC107815150, LOC107796306, LOC107771065, LOC107778570, LOC107802340, LOC107815714, LOC107827396, LOC107824387, LOC107810900, LOC107788737, LOC107794358, LOC107788519, LOC107831014, LOC107801109, LOC107768058,
LOC107783635, LOC107778243, LOC107774141, LOC107822695, LOC107775765, LOC107765408, LOC107787087, LOC107792922, LOC107799327, LOC107832145, LOC107832753, LOC107772219, LOC107788025, LOC107763774, LOC107815273, LOC107768377, LOC107821766, LOC107774371, LOC107797188, LOC107817167, LOC107806501, LOC107759945, LOC107828056, LOC107767958, LOC107802108,
LOC107780910, LOC107759076, LOC107784342, LOC107795472, LOC107771564, LOC107821290, LOC107831079, LOC107809953, LOC107762592, LOC107782010, LOC107784513, LOC107794009, LOC107806017, LOC107806054, LOC107761253, LOC107771165, LOC107787419, LOC107803242, LOC107766114, LOC107790167, LOC107763791, LOC107787729, LOC107771453, LOC107801883, LOC107809180,
LOC107813246, orf125, LOC107828898, LOC107764371, LOC107805259, LOC107787246, LOC107810571, LOC107794172, LOC107769777, LOC107830554, LOC107767846, LOC107810803, LOC107824910, LOC107803038, LOC107759345, LOC107824096, LOC107820548, LOC107780885, LOC107770126, LOC107794187, LOC107822100, LOC107817957, LOC107804576, LOC107802560, LOC107811477,
LOC107798367, LOC107802670, LOC107766364, LOC107802178, LOC107823809, LOC107781247, LOC107780689, LOC107768146, LOC107774924, LOC107815545, LOC107817849, LOC107768826, LOC107795139, LOC107799874, LOC107803696, LOC107797344, LOC107809700, LOC107813786, LOC107826576, LOC107789060, LOC107827906, LOC107792997, LOC107786919, LOC107767809, LOC107822369,
LOC107775202, LOC107780824, LOC107822752, orf214, LOC107823304, LOC107785479, LOC107831203, LOC107765067, LOC107805425, LOC107786515, LOC107817951, orf105, LOC107801470, LOC107812409, LOC107831245, LOC107825615, LOC107791940, LOC107774615, LOC107807194, LOC107771046, LOC107790224, LOC107776624, LOC107832276, LOC107781588, LOC107781139,
LOC107803424, LOC107803747, LOC107813530, LOC107801080, LOC107768163, LOC107816387, LOC107830942, LOC107809337, LOC107793961, LOC107765151, LOC107763184, LOC107826187, LOC107827484, LOC107824861, LOC107796588, LOC107808526, LOC107799215, LOC107827989, LOC107774611, orf134, LOC107815702, LOC107775492, LOC107820922, LOC107814547, LOC107806363,
LOC107786270, LOC107768793, LOC107797841, LOC107791314, LOC107819571, LOC107815144, LOC107794366, LOC107791042, LOC107766023, LOC107806094, LOC107826845, LOC107790078, LOC107818773, LOC107774209, LOC107809708, LOC107799850, LOC107783409, LOC107759966, LOC107781840, LOC107831044, LOC107777046, LOC107816733, LOC107828294, LOC107759965, LOC107811703,
LOC107828970, LOC107801727, LOC107762635, LOC107810989, LOC107760195, LOC107816527, LOC107818015, LOC107770059, LOC107795866, LOC107797444, LOC107783393, LOC107789942, LOC107782751, LOC107765354, LOC107762181, LOC107812081, LOC107825488, LOC107829602, LOC107764510, LOC107793926, LOC107777204, LOC107766637, LOC107791948, LOC107786688, LOC107791927,
LOC107798979, LOC107797262, LOC107807488, LOC107816484, LOC107773305, LOC107802378, LOC107775623, LOC107791696, LOC107824769, LOC107814531, LOC107775580, LOC107760226, LOC107827264, LOC107768051, LOC107773978, LOC107760259, LOC107803455, LOC107830052, LOC107784435, LOC107784234, LOC107759086, LOC107823067, LOC107830720, LOC107759545, LOC107830832,
LOC107784080, LOC107776456, LOC107765326, LOC107830070, LOC107778648, LOC107828654, LOC107792837, LOC107782289, LOC107811685, LOC107803332, LOC107773929, LOC107827865, LOC107759804, LOC107764901, LOC107816997, LOC107829671, LOC107785381, LOC107801199, LOC107769931, LOC107816150, LOC107797199, LOC107770115, LOC107795182, LOC107819190, LOC107781692,
LOC107804384, LOC107790938, LOC107832368, LOC107767976, LOC107826057, LOC107787752, LOC107771592, LOC107812921, TRNAT-UGU, LOC107822819, LOC107768035, LOC107759778, LOC107766270, LOC107816145, LOC107784571, orf103a, LOC107824698, LOC107817516, LOC107780700, LOC107786365, LOC107780444, LOC107827048, LOC107789687, LOC107776050, LOC107783856,
LOC107790265, LOC107830469, LOC107824429, LOC107775442, LOC107786656, LOC107809863, LOC107779836, LOC107785187, LOC107800447, LOC107828124, LOC107824520, LOC107826675, LOC107808297, LOC107817419, LOC107822171, LOC107787537, LOC107765410, LOC107817200, LOC107824197, LOC107803582, LOC107766677, LOC107798812, LOC107762833, LOC107787027, LOC107817969,
LOC107773765, LOC107793664, LOC107782290, LOC107811287, LOC107794197, LOC107761553, LOC107815037, LOC107811794, LOC107794909, LOC107782039, LOC107794356, LOC107824990, LOC107787815, LOC107777126, LOC107781702, LOC107790415, LOC107810489, LOC107832823, LOC107802117, LOC107785366, LOC107796949, LOC107779804, LOC107816991, LOC107830158, LOC107814596,
LOC107759111, LOC107819458, LOC107815228, LOC107802409, LOC107788026, LOC107800167, LOC107774945, LOC107789264, LOC107808861, LOC107831614, LOC107758973, LOC107767674, LOC107804802, LOC107812959, LOC107803169, LOC107814203, LOC107789599, LOC107773778, LOC107808235, LOC107795974, LOC107784594, LOC107787574, LOC107802741, LOC107778707, LOC107830953,
LOC107793113, LOC107791708, LOC107819976, LOC107777706, LOC107795222, LOC107766873, LOC107778922, LOC107762283, LOC107816781, LOC107803186, LOC107823507, LOC107821885, LOC107768124, LOC107797042, atp1, LOC107822516, LOC107763476, LOC107797102, LOC107804839, LOC107821591, LOC107827212, LOC107771243, LOC107768251, LOC107772218, LOC107804588,
LOC107806493, LOC107824596, LOC107784832, LOC107815333, LOC107767326, LOC107819391, LOC107820817, LOC107820682, LOC107769010, LOC107772182, LOC107828071, LOC107799015, LOC107801977, LOC107770821, LOC107818217, LOC107823338, LOC107813713, LOC107772013, LOC107827780, LOC107784581, LOC107759340, LOC107786419, LOC107814618, LOC107814534, LOC107767334,
LOC107795369, LOC107799761, LOC107815581, LOC107811636, LOC107795688, LOC107826685, LOC107831492, LOC107773552, LOC107821210, LOC107807869, LOC107771797, LOC107779377, LOC107771967, LOC107766611, LOC107760115, LOC107807938, LOC107822761, LOC107783847, LOC107823768, LOC107758915, LOC107799181, LOC107830658, LOC107798719, LOC107761819, LOC107832098,
LOC107808165, LOC107773301, LOC107805137, LOC107787997, LOC107801341, LOC107812850, LOC107795105, LOC107827618, LOC107788027, LOC107797332, LOC107763387, LOC107810223, LOC107809815, LOC107790478, LOC107764485, LOC107826350, LOC107821385, LOC107814625, LOC107779665, LOC107820273, LOC107786263, LOC107811995, LOC107819889, LOC107806151, LOC107771755,
LOC107829908, LOC107780729, LOC107770846, LOC107813893, LOC107814606, LOC107804274, LOC107791340, LOC107817608, LOC107760260, LOC107773707, LOC107777171, LOC107824266, LOC107795394, LOC107791888, LOC107802806, LOC107786124, LOC107781275, LOC107832275, LOC107806749, LOC107785338, LOC107780888, LOC107799365, LOC107798725, LOC107778191, LOC107759606,
LOC107826300, LOC107822811, LOC107785467, LOC107762045, LOC107830381, LOC107780697, LOC107790875, LOC107809754, LOC107774949, LOC107829846, LOC107803389, LOC107768900, LOC107789069, LOC107783571, LOC107831726, LOC107761031, LOC107830125, LOC107808935, LOC107769200, LOC107766072, LOC107818862, LOC107813288, LOC107791688, LOC107819572, LOC107793528,
LOC107771354, LOC107832754, LOC107799876, LOC107822060, LOC107817177, LOC107771887, LOC107764107, LOC107769419, LOC107762944, LOC107771822, LOC107769097, LOC107774107, LOC107773688, LOC107767703, LOC107815301, LOC107774035, LOC107803800, LOC107809355, LOC107800759, LOC107760942, LOC107811115, LOC107769962, LOC107808609, LOC107819304, LOC107770947,
LOC107808002, LOC107832846, LOC107766587, LOC107791602, LOC107818703, LOC107810532, LOC107787108, LOC107771221, LOC107798990, LOC107786341, LOC107784903, LOC107775683, LOC107821068, LOC107810886, LOC107782781, LOC107783089, LOC107814775, LOC107797033, orf109c, LOC107811136, LOC107829485, LOC107801213, LOC107828586, LOC107800719, LOC107760317,
LOC107767298, LOC107769260, LOC107805138, LOC107814283, LOC107810740, LOC107776852, LOC107769641, LOC107779001, LOC107798142, LOC107813936, LOC107807814, LOC107792210, LOC107787550, LOC107771228, LOC107760099, LOC107784345, LOC107786595, LOC107813086, LOC107805570, orf118, LOC107818711, LOC107827644, LOC107765023, LOC107789323, LOC107814810,
LOC107801612, LOC107776471, LOC107810086, LOC107764034, LOC107767834, LOC107771486, LOC107814773, LOC107781912, LOC107828735, LOC107820549, LOC107768747, LOC107789037, LOC107794331, LOC107796989, LOC107825176, LOC107768394, LOC107766596, LOC107811809, LOC107824973, LOC107815232, LOC107766134, LOC107764507, LOC107780972, LOC107796693, LOC107828936,
LOC107792139, LOC107813435, LOC107799338, LOC107765414, LOC107826184, LOC107784980, LOC107796537, LOC107786833, LOC107785075, LOC107802830, LOC107777683, LOC107763228, LOC107832232, LOC107813096, LOC107820294, LOC107772298, LOC107760329, LOC107796272, LOC107809074, LOC107825732, LOC107806491, LOC107806377, LOC107820409, LOC107814761, LOC107816562,
LOC107804377, LOC107786858, LOC107774507, LOC107827351, LOC107782447, LOC107820207, LOC107801309, LOC107806883, LOC107793957, LOC107772180, LOC107786594, LOC107798464, LOC107809737, LOC107832057, LOC107764501, LOC107812350, LOC107787384, LOC107784497, orf104, LOC107822684, LOC107828123, LOC107810447, LOC107820715, LOC107763980, LOC107818337,
TRNAG-CCC, LOC107824471, LOC107828954, LOC107779615, LOC107794219, LOC107765715, LOC107797456, LOC107777058, LOC107805049, LOC107828177, LOC107825994, LOC107782374, LOC107764440, LOC107809090, LOC107788976, LOC107802425, LOC107813965, LOC107774033, LOC107832726, LOC107780702, LOC107832237, LOC107777089, TRNAD-GUC, LOC107785869, LOC107804940,
LOC107825003, LOC107811199, LOC107770460, LOC107798047, LOC107826394, LOC107762160, LOC107759431, LOC107762751, LOC107797851, LOC107770885, LOC107831110, LOC107771110, LOC107774453, LOC107792886, LOC107777420, LOC107829071, LOC107823739, LOC107792862, LOC107816751, LOC107789573, LOC107824678, LOC107832590, LOC107780291, LOC107780047, LOC107806034,
LOC107786459, LOC107828916, LOC107794739, LOC107805014, LOC107808580, LOC107783072, LOC107813944, LOC107783961, LOC107784253, LOC107795577, LOC107811479, LOC107810948, LOC107799328, LOC107784935, LOC107816220, LOC107823281, LOC107794380, LOC107823410, LOC107824835, LOC107771595, LOC107801695, LOC107773202, LOC107762968, LOC107787835, LOC107778748,
LOC107790203, LOC107780319, LOC107831941, LOC107773988, LOC107793056, LOC107760761, LOC107786145, LOC107808033, LOC107807163, LOC107821948, LOC107759015, LOC107818456, LOC107795502, LOC107815654, LOC107765335, LOC107820237, LOC107789193, LOC107810440, LOC107765598, LOC107802643, LOC107799886, LOC107792816, LOC107832032, LOC107760926, LOC107827352,
LOC107827609, LOC107817471, LOC107827896, LOC107802868, LOC107813422, LOC107762767, LOC107810875, orf151, LOC107779206, LOC107764116, LOC107822810, LOC107793769, LOC107813575, LOC107797384, LOC107777724, LOC107794071, orf171, LOC107802993, LOC107819728, LOC107789695, LOC107812899, LOC107774618, LOC107808612, LOC107801293, LOC107805253,
LOC107824641, LOC107762459, TRNAG-GCC, LOC107766974, LOC107763307, orf138c, LOC107760125, LOC107803574, LOC107832718, LOC107815218, LOC107815259, LOC107819847, LOC107813721, LOC107811209, LOC107811776, LOC107767090, LOC107817730, LOC107792237, LOC107771561, LOC107807431, LOC107823837, LOC107790653, LOC107797595, LOC107765014, LOC107788917,
LOC107805493, LOC107774816, LOC107785524, LOC107826959, LOC107794212
